Organism: Triticum aestivum
Source: MapMan bin assignment (PLAZA 5.0)

Genes assigned to this bin (5):
- LOC123063511 (DNA mismatch repair protein MLH1)
- LOC123080801 (DNA mismatch repair protein MLH1)
- LOC123080803 (DNA mismatch repair protein MLH1)
- LOC123150943 (DNA mismatch repair protein MLH1)
- LOC123072612 (DNA mismatch repair protein MLH1)

MapMan bin: DNA damage response > mismatch repair (MMR) > MLH1-PMS1 heterodimer > component MLH1
Identifier: 14.7.2.1
Parent bin: DNA damage response > mismatch repair (MMR) > MLH1-PMS1 heterodimer
